jasmonoyl-L-isoleucine inactivation

Organism: Spirodela polyrhiza
Source: SpirodelaCyc enzyme list, placed on PMN pathways by enzyme name (computationally predicted pathway/genome database)

Identifier: PWY-7859
Pathway class: Metabolite Inactivation
Linked pathways: (+)-7-epi-jasmonoyl-L-isoleucine -> jasmonoyl-amino acid conjugates biosynthesis I
Expected taxonomic range: Viridiplantae
Expected taxonomic range: Viridiplantae
References: PMID 27459369, 17995915, 21576464, 25210037, 24467969, 12637544

Summary (from the reference record of this pathway):
Jasmonates, including the conjugate jasmonoyl-L-isoleucine (JA-ILe), are an important class of compounds, related to jasmonic acid, found in many, if not all, plant species. These compounds may participate in a number of biological processes including resistance to herbivores and some pathogens, senescence, reproductive development, and protection against ozone [PMID 16807821, 17513307, 19025383]. The hormonal action of jasmonate is controlled by the precise balance between its biosynthesis and inactivation. One of the main inactivation pathways is the oxidation of jasmonoyl-L-isoleucine at the C-12 position. Three successive oxidation steps, catalyzed by cytochromes P450 CYP94B3 and CYP94C1, can convert the compound to (+)-7-epi-12-hydroxyjasmonoyl-L-isoleucine (12-OHJA), (+)-7-epi-12-oxojasmonoyl-L-isoleucine and (+)-7-epi-12-hydroxy-12-oxojasmonoyl-L-isoleucine [PMID 22215670, 26164240]. The biological role of 12-OHJA is ambiguous. It has been shown to induce tuber formation in potatoes. It appears not to effect root growth and germination in tomato [PMID 17995915], although it does prompt distinct sets of transcriptional changes in that plant [PMID 17995915]. 12OH-JA-Ile is less effective than JA-Ile in promoting COI1-JAZ interaction, although it still maintains some activity as a receptor ligand [PMID 21576464]. 12COOH-JA-Ile, on the other hand, is completely inactive in promoting COI1-JAZ interaction [PMID 25210037]. A branching point exists at the level of (+)-7-epi-12-hydroxyjasmonoyl-L-isoleucine due to the action of hydrolases encoded by the ILL4 and ILL6 genes, which liberate the isoleucyl group, generating cis-tuberonic acid, which so far appears to be inactive. cis-tuberonic acid is known to be sulfated into a 12-hydroxyjasmonate sulfate (12-OHJA) [PMID 17995915] and glucosylated into cis-tuberonic acid glucoside [PMID 24467969]. No biological activity has been attributed to the sulfated 12-OHJA derivative. Unlike methyl JA, a 12-hydroxyjasmonate sulfate does not inhibit germination or root elongation in tomato seedlings [PMID 17995915]. Its fate is also not clear, but it is not likely to be a hydrolyzable storage form of hydroxyjasmonate because the Arabidopsis genome is not predicted to encode sulfatases [PMID 12637544].

Reactions in order:
1. (+)-7-epi-jasmonoyl-L-isoleucine + NADPH + dioxygen + H+ => (+)-7-epi-12-hydroxyjasmonoyl-L-isoleucine + NADP+ + H2O (EC 1.14.13; RXN-12421)
   enzyme: jasmonoyl-L-amino acid 12-hydroxylase, encoded by SPIPO13G0027000, SPIPO13G0026900, SPIPO29G0001200, SPIPO29G0001300, SPIPO29G0001400
2. (+)-7-epi-12-hydroxyjasmonoyl-L-isoleucine + a reduced [NADPH-hemoprotein reductase] + dioxygen => (+)-7-epi-12-oxojasmonoyl-L-isoleucine + an oxidized [NADPH-hemoprotein reductase] + 2 H2O (RXN-18479)
   no enzyme is linked to this step in the database
3. (+)-7-epi-12-oxojasmonoyl-L-isoleucine + a reduced [NADPH-hemoprotein reductase] + dioxygen => (+)-7-epi-12-hydroxy-12-oxojasmonoyl-L-isoleucine + H2O + an oxidized [NADPH-hemoprotein reductase] + H+ (RXN-18480)
   no enzyme is linked to this step in the database
4. (+)-7-epi-12-hydroxyjasmonoyl-L-isoleucine + H2O => cis-tuberonic acid + L-isoleucine (EC 3.5.1.127; RXN-18481)
   enzyme: jasmonoyl-L-isoleucine hydrolase, encoded by SPIPO0G0150700, SPIPO4G0007100, SPIPO0G0173000, SPIPO25G0014300, SPIPO4G0007000, SPIPO15G0024600
   follows step 1
5. UDP-α-D-glucose + cis-tuberonic acid => cis-tuberonic acid glucoside + UDP + H+ (EC 2.4.1.-; RXN-18482)
   no enzyme is linked to this step in the database
6. tuberonic acid + 3'-phosphoadenylyl-sulfate => adenosine 3',5'-bisphosphate + a 12-hydroxyjasmonate sulfate + H+ (EC 2.8.2; RXN-10451)
   no enzyme is linked to this step in the database
   follows step 4

Genes (11): SPIPO13G0027000, SPIPO13G0026900, SPIPO29G0001200, SPIPO29G0001300, SPIPO29G0001400, SPIPO0G0150700, SPIPO4G0007100, SPIPO0G0173000, SPIPO25G0014300, SPIPO4G0007000, SPIPO15G0024600
